FAD biosynthesis in Lacticaseibacillus saniviri JCM 17471 = DSM 24301

Class: Cofactor biosynthesis. Proteins placed by automatic annotation (unreviewed entries).

Sub-pathway: FAD from FMN
Step 1 of 1: FAD synthase (EC 2.7.7.2); riboflavin kinase (EC 2.7.1.26). Genes: IV56_GL002158 (A0A0R2MQA4)
  FMN + ATP + H(+) = FAD + diphosphate [RHEA:17237]
  riboflavin + ATP = FMN + ADP + H(+) [RHEA:14357]
